Cysteine biosynthesis in Aggregatimonas sangjinii F202Z8

Genome GCF_005943945.1 (Bacteroidota); 6 of 8 orthologous groups present.

- CysN, Sulfate adenylyltransferase large subunit (COG2895; EC 2.7.7.4): FGM00_RS01130 (WP_138851141.1, 418 aa), FGM00_RS02155 (WP_138854588.1, 415 aa)
- CysC, Adenylylsulfate kinase (COG0529; EC 2.7.1.25): FGM00_RS01140 (WP_138851143.1, 194 aa)
- CysH, Phosphoadenylyl sulfate (PAPS) reductase (COG0175; EC 1.8.4.8): FGM00_RS01135 (WP_138851142.1, 301 aa), FGM00_RS02145 (WP_138851329.1, 207 aa), FGM00_RS02150 (WP_138851330.1, 300 aa)
- CysI, Sulfite reductase beta subunit (hemoprotein) (COG0155; EC 1.8.1.2): FGM00_RS02160 (WP_138851331.1, 696 aa), FGM00_RS16990 (WP_138854063.1, 481 aa)
- CysE, Serine acetyltransferase (COG1045; EC 2.3.1.30): FGM00_RS05965 (WP_138854643.1, 182 aa), FGM00_RS08195 (WP_138852431.1, 264 aa), FGM00_RS16615 (WP_138853991.1, 208 aa)
- CysK, Cysteine synthase (COG0031; EC 2.5.1.47): FGM00_RS08200 (WP_138852432.1, 294 aa), FGM00_RS08545 (WP_138852499.1, 346 aa), FGM00_RS13060 (WP_138853338.1, 326 aa)
Not found in this genome: MET3 (COG2046), CysJ (COG0369)
